Organism: Lupinus albus
Source: MapMan bin assignment (PLAZA 5.0)

Genes assigned to this bin (28):
Lalb_Chr04g0262221, Lalb_Chr13g0303081, Lalb_Chr02g0141221, Lalb_Chr01g0007981, Lalb_Chr23g0265251, Lalb_Chr03g0034791, Lalb_Chr17g0335581, Lalb_Chr25g0286661, Lalb_Chr19g0132291, Lalb_Chr10g0092801, Lalb_Chr06g0161291, Lalb_Chr21g0311021, Lalb_Chr01g0017001, Lalb_Chr06g0174891, Lalb_Chr05g0226151, Lalb_Chr01g0006441, Lalb_Chr09g0333971, Lalb_Chr01g0023781, Lalb_Chr15g0076021, Lalb_Chr12g0200881, Lalb_Chr14g0374931, Lalb_Chr03g0032921, Lalb_Chr20g0120081, Lalb_Chr19g0123981, Lalb_Chr20g0109971,
Lalb_Chr01g0003901, Lalb_Chr02g0148901, Lalb_Chr03g0043801

MapMan bin: Phytohormone action > signalling peptides > CRP (cysteine-rich-peptide) category > RALF/RALFL-peptide activity > RALF-peptide receptor (CrRLK1L)
Identifier: 11.10.2.4.2
Parent bin: Phytohormone action > signalling peptides > CRP (cysteine-rich-peptide) category > RALF/RALFL-peptide activity
